# Protein translocation > endoplasmic reticulum > GET post-translational insertion system > GET4-GET5 scaffold subcomplex

Organism: Brassica oleracea
Source: MapMan bin assignment (PLAZA 5.0)

Protein translocation > endoplasmic reticulum > GET post-translational insertion system > GET4-GET5 scaffold subcomplex > GET3-recruitment component GET4 (2):
- BolC3t18594H
- BolC9t53837H

Protein translocation > endoplasmic reticulum > GET post-translational insertion system > GET4-GET5 scaffold subcomplex > component SGT2 (1):
BolSC33t60638H

Identifier: 23.3.2.3
Parent bin: Protein translocation > endoplasmic reticulum > GET post-translational insertion system
Child terms with annotated genes: Protein translocation > endoplasmic reticulum > GET post-translational insertion system > GET4-GET5 scaffold subcomplex > GET3-recruitment component GET4 (2); Protein translocation > endoplasmic reticulum > GET post-translational insertion system > GET4-GET5 scaffold subcomplex > component SGT2 (1)
